Organism: Sulfuracidifex metallicus DSM 6482 = JCM 9184. Proteins placed by automatic annotation (unreviewed entries).

Member: diphthine synthase (EC 2.1.1.98). Genes: dphB (GC250_00590, A0A6A9QL95)
  2-[(3S)-amino-3-carboxypropyl]-L-histidyl-[translation elongation factor 2] + 3 S-adenosyl-L-methionine = diphthine-[translation elongation factor 2] + 3 S-adenosyl-L-homocysteine + 3 H(+) [RHEA:36415]
Member: 2-(3-amino-3-carboxypropyl)histidine synthase (EC 2.5.1.108). Genes: dph2 (GC250_02385, A0A6A9QH52)
  L-histidyl-[translation elongation factor 2] + S-adenosyl-L-methionine = 2-[(3S)-amino-3-carboxypropyl]-L-histidyl-[translation elongation factor 2] + S-methyl-5'-thioadenosine + H(+) [RHEA:36783]

Pathway: peptidyl-diphthamide biosynthesis (protein modification) in Sulfuracidifex metallicus DSM 6482 = JCM 9184.
